Aminobenzoate degradation - Acetobacter vaccinii
KEGG pathway acek00627
Organism: Acetobacter vaccinii (Prokaryotes > Bacteria > Alphaproteobacteria > Acetobacter)
Genes are placed on KEGG's reference pathway by orthology. The organism may not use every step.
Only part of this genome's gene assignments is listed here.
Class: Metabolism > Xenobiotics biodegradation and metabolism

[Reactions]
  Benzonitrile => Benzoate. Benzonitrile + 2 H2O <=> Benzoate + Ammonia (R05591, EC 3.5.5.1). Catalysed by nitrilase: FLP30_07845.
